Glyoxylate and dicarboxylate metabolism - Francisella hispaniensis 3523
KEGG pathway fcn00630
Organism: Francisella hispaniensis 3523 (Prokaryotes > Bacteria > other Gammaproteobacteria > Francisella)
Genes are placed on KEGG's reference pathway by orthology. The organism may not use every step.
Class: Metabolism > Carbohydrate metabolism

[Glyoxylate cycle (module M00012, partly present)]
1) Acetyl-CoA + Oxaloacetate <=> Citrate. Citrate + CoA <=> Acetyl-CoA + H2O + Oxaloacetate (R00351, EC 2.3.3.1). Catalysed by citrate synthase: FN3523_1699.
2) Citrate <=> cis-Aconitate. Citrate <=> cis-Aconitate + H2O (R01325, EC 4.2.1.3). Catalysed by aconitate hydratase: FN3523_1684.
3) cis-Aconitate <=> Isocitrate. Isocitrate <=> cis-Aconitate + H2O (R01900, EC 4.2.1.3). Catalysed by aconitate hydratase: FN3523_1684.
4) Isocitrate => Glyoxylate. Reaction R00479. No gene is listed for this step.
5) Acetyl-CoA + Glyoxylate => (S)-Malate. Reaction R00472 or R00473 then R10612. No gene is listed for this step.
6) (S)-Malate <=> Oxaloacetate. (S)-Malate + NAD+ <=> Oxaloacetate + NADH + H+ (R00342, EC 1.1.1.37). Catalysed by malate dehydrogenase: FN3523_1085.

[Further reactions]
* 2-Phosphoglycolate => Glycolate. 2-Phosphoglycolate + H2O <=> Glycolate + Orthophosphate (R01334, EC 3.1.3.18). Catalysed by phosphoglycolate phosphatase: FN3523_0523.
* Glycine => L-Serine. 5,10-Methylenetetrahydrofolate + Glycine + H2O <=> Tetrahydrofolate + L-Serine (R00945, EC 2.1.2.1). Catalysed by glycine hydroxymethyltransferase: FN3523_1328.
* Glycine => Ammonia. Glycine + Tetrahydrofolate + NAD+ <=> 5,10-Methylenetetrahydrofolate + Ammonia + CO2 + NADH + H+ (R01221, EC 1.4.1.27). Catalysed by glycine cleavage system P protein (glycine dehydrogenase) subunit 1: FN3523_0465; glycine cleavage system P protein (glycine dehydrogenase) subunit 2: FN3523_0466; dihydrolipoyl dehydrogenase: FN3523_1553; glycine cleavage system T protein (aminomethyltransferase): FN3523_0463; glycine cleavage system H protein: FN3523_0464, FN3523_1238.
* L-Glutamate => L-Glutamine. ATP + L-Glutamate + Ammonia <=> ADP + Orthophosphate + L-Glutamine (R00253, EC 6.3.1.2). Catalysed by glutamine synthetase: FN3523_0157.
* Acetate => Acetyl-CoA. ATP + Acetate + CoA <=> AMP + Diphosphate + Acetyl-CoA (R00235, EC 6.2.1.1). Catalysed by acetyl-CoA synthetase: FN3523_0735.
* 4-Hydroxy-2-oxoglutarate <=> Pyruvate + Glyoxylate (R00470, EC 4.1.3.42). Catalysed by 2-dehydro-3-deoxyphosphogluconate aldolase / (4S)-4-hydroxy-2-oxoglutarate aldolase: FN3523_0895.
* N-Formylderivatives => Formate. 10-Formyltetrahydrofolate + H2O <=> Formate + Tetrahydrofolate (R00944, EC 3.5.1.10). Catalysed by formyltetrahydrofolate deformylase: FN3523_0574.

[Compounds on the reference map, across all species]
Oxygen; CO2; Ammonia; Pyruvate; Acetyl-CoA; L-Glutamate; 2-Oxoglutarate; Hydrogen peroxide; Acetate; Oxaloacetate; Glycine; Succinate; Glyoxylate; Formate; L-Glutamine; L-Serine; Succinyl-CoA; Propanoyl-CoA; Glycerone phosphate; Butanoyl-CoA; (S)-Malate; Citrate; Glycolate; Hydroxypyruvate; 3-Phospho-D-glycerate; Oxalate; D-Glycerate; Glycolaldehyde; Isocitrate; Oxalyl-CoA; Acetoacetyl-CoA; cis-Aconitate; meso-Tartaric acid; 2-Phospho-D-glycerate; (S)-Methylmalonyl-CoA; Formyl-CoA; Crotonoyl-CoA; Pentanoyl-CoA; (R,R)-Tartaric acid; Dihydroxyfumarate; 2-Phosphoglycolate; 4-Hydroxy-2-oxoglutarate; 2-Hydroxy-3-oxopropanoate; D-Ribulose 1,5-bisphosphate; (R)-Methylmalonyl-CoA; Ethylene glycol; Mesaconate; 3-Ethylmalate; 3-Oxalomalate; 3-Propylmalate; Formyl phosphate; 2-Hydroxy-3-oxoadipate; 2-Hydroxy-3-oxosuccinate; trans-2,3-Epoxysuccinate; (R)-3-Hydroxybutanoyl-CoA; L-threo-3-Methylaspartate; L-Malyl-CoA; L-erythro-3-Methylmalyl-CoA; 2-Methylfumaryl-CoA; N-Formylderivatives; (2S)-Ethylmalonyl-CoA; (2S)-Methylsuccinyl-CoA; (2R)-Ethylmalonyl-CoA; D-Ribulose 1-phosphate

[Modules complete in this genome]
* Glycine cleavage system (M00621)

[Related pathways]
* Glycolysis / Gluconeogenesis; Citrate cycle (TCA cycle); Pentose phosphate pathway; Ascorbate and aldarate metabolism; Fatty acid degradation; Purine metabolism; Alanine, aspartate and glutamate metabolism; Glycine, serine and threonine metabolism; Pyruvate metabolism; Carbon fixation by Calvin cycle; Vitamin B6 metabolism; Nitrogen metabolism
